Organism: Devosia aurantiaca. Proteins placed by automatic annotation (unreviewed entries).

Sub-pathway: alpha-ribazole from 5,6-dimethylbenzimidazole
Step 1 of 2: nicotinate-nucleotide--dimethylbenzimidazole phosphoribosyltransferase (EC 2.4.2.21). Genes: cobT (G5575_14640, A0A6M1STP3)
  5,6-dimethylbenzimidazole + nicotinate beta-D-ribonucleotide = alpha-ribazole 5'-phosphate + nicotinate + H(+) [RHEA:11196]

Pathway: alpha-ribazole biosynthesis (nucleoside biosynthesis) in Devosia aurantiaca.
